Organism: Planktothrix serta PCC 8927. Proteins placed by automatic annotation (unreviewed entries).

Sub-pathway: L-valine from pyruvate
Step 1 of 4: acetolactate synthase (EC 2.2.1.6). Genes: ilvH (PL8927_140031, A0A7Z9BJ12), ilvB (PL8927_50139, A0A7Z9BK01), ilvY (PL8927_830268, A0A7Z9BZJ3)
  2 pyruvate + H(+) = (2S)-2-acetolactate + CO2 [RHEA:25249]
Step 2 of 4: ketol-acid reductoisomerase (NADP(+)) (EC 1.1.1.86); ketol-acid reductoisomerase [NAD(P)(+)] (EC 1.1.1.383). Genes: ilvC (PL8927_480042, A0A7Z9BM80)
  (2R)-2,3-dihydroxy-3-methylbutanoate + NADP(+) = (2S)-2-acetolactate + NADPH + H(+) [RHEA:22068]
  (2R,3R)-2,3-dihydroxy-3-methylpentanoate + NADP(+) = (S)-2-ethyl-2-hydroxy-3-oxobutanoate + NADPH + H(+) [RHEA:13493]
Step 3 of 4: dihydroxy-acid dehydratase (EC 4.2.1.9). Genes: ilvD (PL8927_760078, A0A7Z9E2P8)
  (2R,3R)-2,3-dihydroxy-3-methylpentanoate = (S)-3-methyl-2-oxopentanoate + H2O [RHEA:27694]
  (2R)-2,3-dihydroxy-3-methylbutanoate = 3-methyl-2-oxobutanoate + H2O [RHEA:24809]
Step 4 of 4: branched-chain-amino-acid transaminase (EC 2.6.1.42). Genes: ilvE (PL8927_830150, A0A7Z9C3Q7)
  L-isoleucine + 2-oxoglutarate = (S)-3-methyl-2-oxopentanoate + L-glutamate [RHEA:24801]
  L-valine + 2-oxoglutarate = 3-methyl-2-oxobutanoate + L-glutamate [RHEA:24813]
  L-leucine + 2-oxoglutarate = 4-methyl-2-oxopentanoate + L-glutamate [RHEA:18321]

Pathway: L-valine biosynthesis (amino-acid biosynthesis) in Planktothrix serta PCC 8927.
